Valine, leucine and isoleucine degradation in unclassified Muribaculaceae (metagenomic species pangenome msp_0880)
Subsystem of Gut microbiome atlas model msp_0880, a genome-scale metabolic model of unclassified Muribaculaceae (metagenomic species pangenome msp_0880). It holds 7 reactions.
The model file names no subsystems; reactions are grouped by the subsystem or pathway that their identifiers have in BiGG, VMH, KEGG or MetaCyc, so a group may be only a fragment of its pathway.

1. (R)-2-Methyl-3-oxopropanoyl-CoA CoA-carbonylmutase, EC 5.4.99.2
   L-methylmalonyl-CoA <-> Succinyl-CoA  (cytosol)

2. L-Leucine:2-oxoglutarate aminotransferase, EC 2.6.1.42, 2.6.1.6, 2.6.1.67
   2-Oxoglutarate + L-Leucine <-> L-Glutamate + 4MOP  (cytosol)

3. L-Valine:2-oxoglutarate aminotransferase, EC 2.6.1.42, 2.6.1.6
   2-Oxoglutarate + L-Valine <-> L-Glutamate + 3-Methyl-2-oxobutanoate  (cytosol)

4. L-Isoleucine:2-oxoglutarate aminotransferase, EC 2.6.1.42
   2-Oxoglutarate + L-Isoleucine <-> L-Glutamate + 3MOP  (cytosol)

5. Propanoyl-CoA:carbon-dioxide ligase (ADP-forming), EC 6.4.1.3
   ATP + Propionyl-CoA + H2CO3 -> ADP + Phosphate + H+ + D-methylmalonyl-CoA  (cytosol)

6. (R)-2-Methyl-3-oxopropanoyl-CoA 2-epimerase, EC 5.1.99.1
   L-methylmalonyl-CoA <-> D-methylmalonyl-CoA  (cytosol)

7. 3-Methylbutanoyl-CoA:(acceptor) 2,3-oxidoreductase, EC 1.3.99.3, 1.3.99.10
   FADH2 + Dimethylacryloyl-CoA -> FAD + Isovaleryl-CoA  (cytosol)